Tetrahydrofolate interconversion in Deinococcus deserti VCD115

Class: One-carbon metabolism. Proteins placed by automatic annotation (unreviewed entries).

Member: methylenetetrahydrofolate dehydrogenase (NADP(+)) (EC 1.5.1.5); methenyltetrahydrofolate cyclohydrolase (EC 3.5.4.9). Genes: folD (Deide_12261, C1CVC4)
  (6R)-5,10-methylene-5,6,7,8-tetrahydrofolate + NADP(+) = (6R)-5,10-methenyltetrahydrofolate + NADPH [RHEA:22812]
  (6R)-5,10-methenyltetrahydrofolate + H2O = (6R)-10-formyltetrahydrofolate + H(+) [RHEA:23700]
Member: methenyltetrahydrofolate cyclohydrolase (EC 3.5.4.9); methylenetetrahydrofolate dehydrogenase (NADP(+)) (EC 1.5.1.5). Genes: folD (Deide_16010, C1CWJ8)
  (6R)-5,10-methenyltetrahydrofolate + H2O = (6R)-10-formyltetrahydrofolate + H(+) [RHEA:23700]
  (6R)-5,10-methylene-5,6,7,8-tetrahydrofolate + NADP(+) = (6R)-5,10-methenyltetrahydrofolate + NADPH [RHEA:22812]
Other members. Genes: Deide_11110 (C1CUZ3)
